Cyanoamino acid metabolism - Fervidobacterium riparium
KEGG pathway frr00460
Organism: Fervidobacterium riparium (Prokaryotes > Bacteria > Thermotogota > Fervidobacterium)
Projected from a reference pathway through KEGG orthologs, so not all of it need apply to this organism.
Class: Metabolism > Metabolism of other amino acids

[Reactions]
* L-Asparagine => L-Aspartate. L-Asparagine + H2O <=> L-Aspartate + Ammonia (R00485, EC 3.5.1.1). Catalysed by L-asparaginase: IB67_02575.
* Dhurrin => (S)-4-Hydroxymandelonitrile. Dhurrin + H2O <=> (S)-4-Hydroxymandelonitrile + beta-D-Glucose (R10035, EC 3.2.1.21). Catalysed by beta-glucosidase: IB67_01800, IB67_04180, IB67_08395; beta-glucosidase: IB67_10525.
* Glycine <=> L-Serine. 5,10-Methylenetetrahydrofolate + Glycine + H2O <=> Tetrahydrofolate + L-Serine (R00945, EC 2.1.2.1). Catalysed by glycine hydroxymethyltransferase: glyA (IB67_06490).
* Prunasin => Mandelonitrile. Prunasin + H2O <=> Mandelonitrile + D-Glucose (R02558, EC 3.2.1.21). Catalysed by beta-glucosidase: IB67_01800, IB67_04180, IB67_08395; beta-glucosidase: IB67_10525.
* Amygdalin => Prunasin. Prunasin + D-Glucose <=> Amygdalin + H2O (R02985, EC 3.2.1.21). Catalysed by beta-glucosidase: IB67_01800, IB67_04180, IB67_08395; beta-glucosidase: IB67_10525.
* Lotaustralin => (2R)-2-Hydroxy-2-methylbutanenitrile. Lotaustralin + H2O <=> (2R)-2-Hydroxy-2-methylbutanenitrile + beta-D-Glucose (R10039, EC 3.2.1.21). Catalysed by beta-glucosidase: IB67_01800, IB67_04180, IB67_08395; beta-glucosidase: IB67_10525.
* Linamarin => Acetone cyanohydrin. Linamarin + H2O <=> Acetone cyanohydrin + beta-D-Glucose (R10040, EC 3.2.1.21). Catalysed by beta-glucosidase: IB67_01800, IB67_04180, IB67_08395; beta-glucosidase: IB67_10525.
